Pathway: Galactose metabolism - Methanothermobacter wolfeii
KEGG pathway mwo00052
Organism: Methanothermobacter wolfeii (Prokaryotes > Archaea > Methanobacteriota > Methanothermobacter)
The steps and any description are KEGG's general ones. This genome's genes are matched to them by orthology.
Class: Metabolism > Carbohydrate metabolism

## UDP-Galf biosynthesis, UDP-Glc => UDP-Galf (module M01004, complete in this genome)
Step 1: UDP-glucose <=> UDP-alpha-D-galactose (R00291, EC 5.1.3.2). Catalysed by UDP-glucose 4-epimerase: wbgU (MWSIV6_0771), exoB (MWSIV6_1005).
Step 2: UDP-alpha-D-galactose <=> UDP-alpha-D-galactofuranose (R00505, EC 5.4.99.9). Catalysed by UDP-galactopyranose mutase: glf (MWSIV6_0741).

## Further reactions
  D-Glucose 1-phosphate <=> UDP-glucose. UTP + D-Glucose 1-phosphate <=> Diphosphate + UDP-glucose (R00289, EC 2.7.7.9). Catalysed by UTP--glucose-1-phosphate uridylyltransferase: gtaB (MWSIV6_1008).
  D-Glucose 1-phosphate <=> alpha-D-Glucose 6-phosphate (R00959, EC 5.4.2.2). Catalysed by phosphomannomutase / phosphoglucomutase: glmM (MWSIV6_0128), glmM_3 (MWSIV6_0299).

## Modules complete in this genome
  UDP-Galf biosynthesis, UDP-Glc => UDP-Galf (M01004)
